Organism: Dioscorea dumetorum
Source: MapMan bin assignment (PLAZA 5.0)

E3 ligase (2):
DDU058G0007, DDU524G0195

Retrotranslocase (2):
DDU439G0016 DDU693G0014

MapMan bin: Protein homeostasis > ubiquitin-proteasome system > membrane-associated protein degradation > chloroplast-associated protein degradation (CHLORAD)
Identifier: 19.2.4.3
Parent bin: Protein homeostasis > ubiquitin-proteasome system > membrane-associated protein degradation
Child terms with annotated genes: Protein homeostasis > ubiquitin-proteasome system > membrane-associated protein degradation > chloroplast-associated protein degradation (CHLORAD) > E3 ubiquitin protein ligase (SP1) (2); Protein homeostasis > ubiquitin-proteasome system > membrane-associated protein degradation > chloroplast-associated protein degradation (CHLORAD) > protein retrotranslocase (SP2) (2)
